Organism: Tarenaya hassleriana
Source: MapMan bin assignment (PLAZA 5.0)

Genes assigned to this bin (1):
- THA.LOC104819165

MapMan bin: RNA biosynthesis > RNA polymerase II-dependent transcription > transcription elongation > PAF1C transcription initiation and elongation complex > component VIP5/RTF1
Identifier: 15.3.5.1.3
Parent bin: RNA biosynthesis > RNA polymerase II-dependent transcription > transcription elongation > PAF1C transcription initiation and elongation complex
